Organism: Avicennia marina
Source: MapMan bin assignment (PLAZA 5.0)

Genes assigned to this bin (1):
- MSTRG.12361

MapMan bin: Chromatin organisation > post-translational histone modification > histone deacetylation > HD1 histone deacetylase family > class-I histone deacetylase activities > HDA9-PWR deacetylation complex > deacetylase component HDA9
Identifier: 12.3.2.1.1.1.1
Parent bin: Chromatin organisation > post-translational histone modification > histone deacetylation > HD1 histone deacetylase family > class-I histone deacetylase activities > HDA9-PWR deacetylation complex
